GDP-L-fucose biosynthesis via de novo pathway in Arthrobacter nitrophenolicus

Class: Nucleotide-sugar biosynthesis. Proteins placed by automatic annotation (unreviewed entries).

Sub-pathway: GDP-L-fucose from GDP-alpha-D-mannose
Step 2 of 2: GDP-L-fucose synthase (EC 1.1.1.271). Genes: fcl (G205_01933, L8TTC9)
  GDP-beta-L-fucose + NADP(+) = GDP-4-dehydro-alpha-D-rhamnose + NADPH + H(+) [RHEA:18885]
